Organism: Hirschia baltica ATCC 49814, genome GCF_000023785.1 (Alphaproteobacteria); 15 of 15 orthologous groups of one pathway present.

- AccA, Acetyl-CoA carboxylase alpha subunit (COG0825; EC 6.4.1.2): HBAL_RS03980 (WP_015826635.1, 321 aa)
  hydrogencarbonate + acetyl-CoA + ATP = malonyl-CoA + ADP + phosphate + H(+)
- AccB, Biotin carboxyl carrier protein (COG0511): HBAL_RS09545 (WP_015827737.1, 156 aa)
- AccC, Biotin carboxylase (COG0439; EC 6.3.4.14): HBAL_RS09550 (WP_015827738.1, 448 aa)
  N(6)-biotinyl-L-lysyl-[protein] + hydrogencarbonate + ATP = N(6)-carboxybiotinyl-L-lysyl-[protein] + ADP + phosphate + H(+)
- AccD, Acetyl-CoA carboxylase beta subunit (COG0777; EC 6.4.1.2): HBAL_RS11805 (WP_015828173.1, 346 aa)
  hydrogencarbonate + acetyl-CoA + ATP = malonyl-CoA + ADP + phosphate + H(+)
- FabD, Malonyl CoA-acyl carrier protein transacylase (COG0331; EC 2.3.1.39): HBAL_RS09730 (WP_233356662.1, 322 aa)
  holo-[ACP] + malonyl-CoA = malonyl-[ACP] + CoA
- FabH, 3-oxoacyl-[acyl-carrier-protein] synthase III (COG0332; EC 2.3.1.41;EC 2.3.1.180): HBAL_RS06920 (WP_015827226.1, 328 aa), HBAL_RS14605 (WP_015828723.1, 381 aa), HBAL_RS16015 (WP_012778238.1, 371 aa)
  a fatty acyl-[ACP] + malonyl-[ACP] + H(+) = a 3-oxoacyl-[ACP] + holo-[ACP] + CO2; malonyl-[ACP] + acetyl-CoA + H(+) = 3-oxobutanoyl-[ACP] + CO2 + CoA
- FabG, 3-oxoacyl-[acyl-carrier-protein] reductase (COG1028; EC 1.1.1.100): HBAL_RS01590 (WP_012778178.1, 253 aa), HBAL_RS06495 (WP_041302073.1, 240 aa), HBAL_RS07480 (WP_015827333.1, 278 aa), HBAL_RS07980 (WP_015827431.1, 270 aa), HBAL_RS09725 (WP_015827773.1, 246 aa), HBAL_RS09785 (WP_015827785.1, 235 aa), HBAL_RS10580 (WP_015827939.1, 263 aa), HBAL_RS11885 (WP_015828188.1, 241 aa), HBAL_RS12025 (WP_015828217.1, 267 aa), HBAL_RS12490 (WP_015828305.1, 291 aa), HBAL_RS12885 (WP_015828384.1, 255 aa), HBAL_RS13510 (WP_015828505.1, 243 aa), HBAL_RS13570 (WP_015828517.1, 259 aa), HBAL_RS13875 (WP_015828578.1, 253 aa), HBAL_RS13890 (WP_015828581.1, 248 aa), HBAL_RS13945 (WP_015828592.1, 250 aa), HBAL_RS14175 (WP_015828638.1, 252 aa), HBAL_RS14280 (WP_015828659.1, 305 aa), HBAL_RS14310 (WP_015828665.1, 257 aa), HBAL_RS14315 (WP_015828666.1, 264 aa), HBAL_RS14915 (WP_233356700.1, 266 aa)
  a (3R)-hydroxyacyl-[ACP] + NADP(+) = a 3-oxoacyl-[ACP] + NADPH + H(+)
- FabA, 3-hydroxymyristoyl/3-hydroxydecanoyl-[acyl carrier protein] dehydratase (COG0764; EC 4.2.1.59): HBAL_RS06555 (WP_015827155.1, 555 aa), HBAL_RS14615 (WP_267879118.1, 111 aa), HBAL_RS15360 (WP_015828873.1, 176 aa)
  a (3R)-hydroxyacyl-[ACP] = a (2E)-enoyl-[ACP] + H2O
- FabI, Enoyl-[acyl-carrier-protein] reductase (COG0623; EC 1.3.1.9): HBAL_RS15465 (WP_015828894.1, 270 aa)
  a 2,3-saturated acyl-[ACP] + NAD(+) = a (2E)-enoyl-[ACP] + NADH + H(+)
- FabB, 3-oxoacyl-[acyl-carrier-protein] synthase (COG0304; EC 2.3.1.41): HBAL_RS06485 (WP_015827141.1, 386 aa), HBAL_RS06500 (WP_015827144.1, 408 aa), HBAL_RS09715 (WP_015827771.1, 427 aa), HBAL_RS14585 (WP_015828719.1, 392 aa), HBAL_RS15365 (WP_015828874.1, 410 aa)
  a fatty acyl-[ACP] + malonyl-[ACP] + H(+) = a 3-oxoacyl-[ACP] + holo-[ACP] + CO2
- PaaJ, Acetyl-CoA acetyltransferase (COG0183; EC 2.3.1.9): HBAL_RS04665 (WP_015826774.1, 400 aa), HBAL_RS11080 (WP_015828028.1, 391 aa), HBAL_RS14275 (WP_015828658.1, 392 aa)
  2 acetyl-CoA = acetoacetyl-CoA + CoA
- FadB, 3-hydroxyacyl-CoA dehydrogenase (COG1250; EC 1.1.1.35): HBAL_RS01205 (WP_012778102.1, 292 aa), HBAL_RS04670 (WP_015826775.1, 735 aa)
  a (3S)-3-hydroxyacyl-CoA + NAD(+) = a 3-oxoacyl-CoA + NADH + H(+)
- CaiD, Enoyl-CoA hydratase/carnithine racemase (COG1024; EC 4.2.1.17;EC 4.2.1.149): HBAL_RS04670 (WP_015826775.1, 735 aa), HBAL_RS06835 (WP_015827210.1, 344 aa), HBAL_RS07125 (WP_015827265.1, 261 aa), HBAL_RS10110 (WP_015827848.1, 268 aa), HBAL_RS12495 (WP_015828306.1, 276 aa), HBAL_RS13575 (WP_015828518.1, 255 aa), HBAL_RS13615 (WP_015828526.1, 258 aa), HBAL_RS14255 (WP_015828654.1, 278 aa), HBAL_RS14365 (WP_015828676.1, 252 aa), HBAL_RS15285 (WP_015828858.1, 261 aa)
  (1) a 4-saturated-(3S)-3-hydroxyacyl-CoA = a (3E)-enoyl-CoA + H2O. (2) a (3S)-3-hydroxyacyl-CoA = a (2E)-enoyl-CoA + H2O; (R)-carnitinyl-CoA = crotonobetainyl-CoA + H2O
- CaiA, Acyl-CoA dehydrogenase (COG1960; EC 1.3.99.-): HBAL_RS01240 (WP_012778109.1, 576 aa), HBAL_RS02155 (WP_015826283.1, 591 aa), HBAL_RS04660 (WP_015826773.1, 593 aa), HBAL_RS08035 (WP_015827442.1, 382 aa), HBAL_RS12645 (WP_015828335.1, 392 aa), HBAL_RS13610 (WP_015828525.1, 377 aa), HBAL_RS14290 (WP_015828661.1, 375 aa), HBAL_RS14295 (WP_015828662.1, 395 aa), HBAL_RS14300 (WP_015828663.1, 413 aa), HBAL_RS14360 (WP_015828675.1, 602 aa)
- AcpP, Acyl carrier protein (COG0236): HBAL_RS06545 (WP_015827153.1, 81 aa), HBAL_RS09720 (WP_015827772.1, 77 aa)

Pathway or system: Fatty acids biosynthesis.
